1,4-dihydroxy-2-naphthoate biosynthesis in Paenimyroides ummariense

Class: Quinol/quinone metabolism. Proteins placed by automatic annotation (unreviewed entries).

Sub-pathway: 1,4-dihydroxy-2-naphthoate from chorismate
Step 2 of 7: 2-succinyl-5-enolpyruvyl-6-hydroxy-3-cyclohexene-1-carboxylic-acid synthase (EC 2.2.1.9). Genes: menD (SAMN05421741_1482, A0A1I5GR09)
  isochorismate + 2-oxoglutarate + H(+) = 5-enolpyruvoyl-6-hydroxy-2-succinyl-cyclohex-3-ene-1-carboxylate + CO2 [RHEA:25593]
Step 6 of 7: 1,4-dihydroxy-2-naphthoyl-CoA synthase (EC 4.1.3.36). Genes: menB (SAMN05421741_104123, A0A1I4YDN7)
  2-succinylbenzoyl-CoA + H(+) = 1,4-dihydroxy-2-naphthoyl-CoA + H2O [RHEA:26562]
